glycerophosphodiester degradation

Organism: Zea mays CML228
Source: MaizeGDB_E2P2_CML228 E2P2 pathway table (computationally predicted pathway/genome database)

Identifier: PWY-6952
Pathway class: Glycerol Degradation
Linked pathways: glycerone phosphate -> glycolysis I (from glucose 6-phosphate)
Evidence in the reference record: experimental

Summary (from the reference record of this pathway):
Escherichia coli K12 possesses two systems the salvage of glycerophosphoryl diesters, the Glp system and the Ugp system.

In the Glp system, the glpQ gene encodes a periplasmic glycerophosphoryl diester phosphodiesterase (periplasmic GDP) which hydrolyzes deacylated phospholipids to an alcohol and sn-glycerol 3-phosphate. The latter is then transported into the cell by the GlpT transporter. Periplasmic GDP is specific for the glycerophospho- moiety of the substrate, while the alcohol can be any one of several alcohols. This provides the cell with the capability of channeling a wide variety of glycerophosphodiesters into the glpQT-encoded dissimilatory system.

In the Ugp system the diesters are hydrolyzed during transport at the cytoplasmic side of the inner membrane to sn-glycerol 3-phosphate and an alcohol by a cytoplasmic GDP, an enzyme encoded by the ugpQ gene. The Ugp system is induced when the cells are starved for inorganic phospate, which is generates phosphate by the system [PMID 1851953].

In Escherichia coli sn-glycerol 3-phosphate can be further metabolized to glycerone phosphate by either of two membrane-bound enzymes, depending on the growth conditions. The presumed role of this process is the salvage of glycerol and glycerol phosphates generated by the breakdown of phospholipids and triacylglycerol. Under aerobic conditions, a homodimeric aerobic glycerol-3-P dehydrogenase (encoded by the glpD gene) is produced, which can accept either oxygen or nitrate as the electron acceptor [PMID 340460]. Under anaerobic conditions, a different glycerol-3-P dehydrogenase is preferentially expressed. This tri-heteromeric protein complex, which is encoded by the glpACB operon, channels the electrons from sn-glycerol 3-phosphate to either fumarate or nitrate [PMID 3286606].

Reaction steps:
1. an sn-glycerol 3-phosphate + H2O => an alcohol + sn-glycerol 3-phosphate + H+ (EC 3.1.4.46; GLYCPDIESTER-RXN)
   enzyme: glycerophosphodiester phosphodiesterase, encoded by Zm00022ab005640, Zm00022ab035230, Zm00022ab037400, Zm00022ab050900, Zm00022ab085580, Zm00022ab169460, Zm00022ab185320, Zm00022ab202270, Zm00022ab209130, Zm00022ab237910, Zm00022ab245470, Zm00022ab249130, Zm00022ab332540, Zm00022ab333350, Zm00022ab333360, Zm00022ab336240, Zm00022ab337180, Zm00022ab341420, Zm00022ab341460, Zm00022ab341480, Zm00022ab376040, Zm00022ab431080, Zm00022ab451910, Zm00022ab451940, Zm00022ab451960
2. an electron-transfer quinone + sn-glycerol 3-phosphate [in] => an electron-transfer quinol + glycerone phosphate [in] (EC 1.1.5.3; RXN-15745; location: inner membrane (sensu Gram-negative Bacteria))
   enzyme: glycerol-3-phosphate dehydrogenase, encoded by Zm00022ab425730

Genes (26): Zm00022ab005640, Zm00022ab035230, Zm00022ab037400, Zm00022ab050900, Zm00022ab085580, Zm00022ab169460, Zm00022ab185320, Zm00022ab202270, Zm00022ab209130, Zm00022ab237910, Zm00022ab245470, Zm00022ab249130, Zm00022ab332540, Zm00022ab333350, Zm00022ab333360, Zm00022ab336240, Zm00022ab337180, Zm00022ab341420, Zm00022ab341460, Zm00022ab341480, Zm00022ab376040, Zm00022ab431080, Zm00022ab451910, Zm00022ab451940, Zm00022ab451960, Zm00022ab425730
